MapMan bin: Secondary metabolism > phenolics > flavonoid biosynthesis > dihydroflavonols > flavanone 3-hydroxylase
Species: Solanum tuberosum
Database: MapMan bin assignment (PLAZA 5.0)
Identifier: 9.2.2.5.3
Parent bin: Secondary metabolism > phenolics > flavonoid biosynthesis > dihydroflavonols

Genes assigned to this bin (1):
- F3H (flavanone 3 beta-hydroxylase)
